L-phenylalanine degradation in Acinetobacter halotolerans

Class: Amino-acid degradation. Proteins placed by automatic annotation (unreviewed entries).

Other members. Genes: fahA (EXE30_04555, A0A4Q6XJP3)
